UDP-N-acetyl-alpha-D-glucosamine biosynthesis in Hypericibacter terrae

Class: Nucleotide-sugar biosynthesis. Proteins placed by automatic annotation (unreviewed entries).

Sub-pathway: UDP-N-acetyl-alpha-D-glucosamine from N-acetyl-alpha-D-glucosamine 1-phosphate
Step 1 of 1: UDP-N-acetylglucosamine diphosphorylase (EC 2.7.7.23); glucosamine-1-phosphate N-acetyltransferase (EC 2.3.1.157). Genes: glmU (FRZ44_37480, A0A5J6MMM0)
  N-acetyl-alpha-D-glucosamine 1-phosphate + UTP + H(+) = UDP-N-acetyl-alpha-D-glucosamine + diphosphate [RHEA:13509]
  alpha-D-glucosamine 1-phosphate + acetyl-CoA = N-acetyl-alpha-D-glucosamine 1-phosphate + CoA + H(+) [RHEA:13725]
